Target: ADGRE1
Organism: Homo sapiens
Evidence: text mining, prediction, high-throughput screens or automatic expansion of pathway diagrams; not curated as such by hand
Identifier: Q14246
Protein name: Adhesion G protein-coupled receptor E1

Text-mined or predicted regulation:
- MAF (Transcription factor Maf) induces transcription of ADGRE1 [ExTRI; PMID 19539733]
- Transcription factors without a cited paper, each regulates transcription of ADGRE1: CEBPB, EP300, GTF2B, MAX, RFX5, STAT1, TFAP2A, TFAP2C [ENCODE-distal]; CTCF, FOS [PAZAR, DoRothEA confidence D]; E2F1 [RegNetwork, TRED, DoRothEA confidence D]; ETS1 [HOCOMOCO, PAZAR, DoRothEA confidence C]; LYL1 [ReMap, DoRothEA confidence D]; SPI1 [ARACNe-GTEx, PAZAR, DoRothEA confidence D]